Organism: Caballeronia fortuita. Proteins placed by automatic annotation (unreviewed entries).

Sub-pathway: 5-aminolevulinate from L-glutamyl-tRNA(Glu)
Step 1 of 2: glutamyl-tRNA reductase (EC 1.2.1.70). Genes: hemA (AWB77_06590, A0A158E9L1)
  (S)-4-amino-5-oxopentanoate + tRNA(Glu) + NADP(+) = L-glutamyl-tRNA(Glu) + NADPH + H(+) [RHEA:12344]
Step 2 of 2: glutamate-1-semialdehyde 2,1-aminomutase (EC 5.4.3.8). Genes: hemL (AWB77_03476, A0A158C1G0)
  (S)-4-amino-5-oxopentanoate = 5-aminolevulinate [RHEA:14265]

Sub-pathway: coproporphyrinogen-III from 5-aminolevulinate
Step 1 of 4: porphobilinogen synthase (EC 4.2.1.24). Genes: AWB77_06379 (A0A158E6Q9)
  2 5-aminolevulinate = porphobilinogen + 2 H2O + H(+) [RHEA:24064]
Step 2 of 4: hydroxymethylbilane synthase (EC 2.5.1.61). Genes: hemC (AWB77_03392, A0A158BY32)
  4 porphobilinogen + H2O = hydroxymethylbilane + 4 NH4(+) [RHEA:13185]
Step 4 of 4: uroporphyrinogen decarboxylase (EC 4.1.1.37). Genes: hemE (AWB77_00126, A0A157Z2J9)
  uroporphyrinogen III + 4 H(+) = coproporphyrinogen III + 4 CO2 [RHEA:19865]

Sub-pathway: protoporphyrinogen-IX from coproporphyrinogen-III (AdoMet route)
Step 1 of 1: coproporphyrinogen dehydrogenase (EC 1.3.98.3). Genes: AWB77_03457 (A0A158BZR3)
  coproporphyrinogen III + 2 S-adenosyl-L-methionine = protoporphyrinogen IX + 2 5'-deoxyadenosine + 2 L-methionine + 2 CO2 [RHEA:15425]

Sub-pathway: protoporphyrinogen-IX from coproporphyrinogen-III (O2 route)
Step 1 of 1: coproporphyrinogen oxidase (EC 1.3.3.3). Genes: hemF (AWB77_03603, A0A158C316)
  coproporphyrinogen III + O2 + 2 H(+) = protoporphyrinogen IX + 2 CO2 + 2 H2O [RHEA:18257]

Sub-pathway: protoporphyrin-IX from protoporphyrinogen-IX
Step 1 of 1. Genes: AWB77_03169 (A0A158BSK4)
  protoporphyrinogen IX + 3 A = protoporphyrin IX + 3 AH2 [RHEA:62000]

Pathway: protoporphyrin-IX biosynthesis (porphyrin-containing compound metabolism) in Caballeronia fortuita.
